Phenylalanine, tyrosine and tryptophan biosynthesis in Listeria welshimeri serovar 6b (strain ATCC 35897 / DSM 20650 / SLCC5334)
Subsystem of Path2Models BMID000000140329, a genome-scale metabolic model of Listeria welshimeri serovar 6b (strain ATCC 35897 / DSM 20650 / SLCC5334). It holds 29 reactions and 44 genes.
The model assigns no subsystems; reactions are grouped by the KEGG pathway of their KEGG reaction, so a group may be only a fragment of its pathway. Arrows are two-way because the pipeline did not curate directions.

- H2O + D-glyceraldehyde 3-phosphate + L-tryptophan zwitterion <-> L-serine + (1S,2R)-1-C-(indol-3-yl)glycerol 3-phosphate(2-) in the intracellular. L-serine hydro-lyase [adding 1-C-(indol-3-yl)glycerol 3-phosphate; L-tryptophan and glyceraldehyde-3-phosphate-forming] (EC 4.2.1.20), encoded by lwe1643 or lwe1644 or MetaCyc_GI5X_1665_MONOMER or MetaCyc_GI5X_1666_MONOMER. KEGG R02722.
- indole + D-glyceraldehyde 3-phosphate <-> (1S,2R)-1-C-(indol-3-yl)glycerol 3-phosphate(2-) in the intracellular. (1S,2R)-1-C-(indol-3-yl)glycerol 3-phosphate D-glyceraldehyde-3-phosphate-lyase (EC 4.1.2.8, 4.2.1.20), encoded by lwe1643 or MetaCyc_GI5X_1665_MONOMER or MetaCyc_GI5X_1666_MONOMER. KEGG R02340.
- H(+) + 1-(2-carboxylatophenylamino)-1-deoxy-D-ribulose 5-phosphate(3-) <-> CO(2) + H2O + (1S,2R)-1-C-(indol-3-yl)glycerol 3-phosphate(2-) in the intracellular. 1-(2-Carboxyphenylamino)-1-deoxy-D-ribulose-5-phosphate carboxy-lyase(cyclizing) (EC 4.1.1.48), encoded by lwe1646 or MetaCyc_GI5X_1668_MONOMER. KEGG R03508.
- H(+) + prephenate <-> CO(2) + H2O + keto-phenylpyruvate in the intracellular. prephenate hydro-lyase (decarboxylating; phenylpyruvate-forming) (EC 1.3.1.12, 4.2.1.51, 4.2.1.91), encoded by lwe1549 or MetaCyc_GI5X_1571_MONOMER. KEGG R01373.
- H(+) + L-arogenate(1-) <-> CO(2) + H2O + L-phenylalanine in the intracellular. L-arogenate hydro-lyase (decarboxylating; L-phenylalanine-forming) (EC 4.2.1.51, 4.2.1.91), encoded by lwe1549. KEGG R00691.
- prephenate + NAD(+) <-> NADH(2-) + CO(2) + 3-(4-hydroxyphenyl)pyruvate in the intracellular. Prephenate:NAD+ oxidoreductase(decarboxylating) (EC 1.3.1.12, 1.3.1.43, 1.3.1.52), encoded by lwe1950 or MetaCyc_GI5X_2000_MONOMER. KEGG R01728.
- 2-oxoglutarate + L-tyrosine zwitterion <-> 3-(4-hydroxyphenyl)pyruvate + L-glutamate in the intracellular. L-tyrosine:2-oxoglutarate aminotransferase (EC 2.6.1.1, 2.6.1.5, 2.6.1.57, 2.6.1.9), encoded by lwe1916 or lwe1951. KEGG R00734.
- CO(2) + 3-(4-hydroxyphenyl)pyruvate + NADPH <-> NADP(+) + prephenate in the intracellular. Prephenate:NADP+ oxidoreductase(decarboxylating) (EC 1.3.1.13, 1.3.1.43), encoded by lwe1950. KEGG R01730.
- H(+) + NADPH + 3-Dehydroshikimate <-> NADP(+) + shikimate in the intracellular. Shikimate:NADP+ 3-oxidoreductase (EC 1.1.1.25, 1.1.1.282), encoded by lwe0461 or lwe1503 or lwe2253 or MetaCyc_GI5X_477_MONOMER or MetaCyc_GI5X_1525_MONOMER or MetaCyc_GI5X_2309_MONOMER. KEGG R02413.
- H(+) + 3-phosphoshikimate + ADP <-> ATP + shikimate in the intracellular. ATP:shikimate 3-phosphotransferase (EC 2.7.1.71), encoded by lwe1766 or MetaCyc_GI5X_1813_MONOMER. KEGG R02412.
- 3-Dehydroshikimate + pyrroloquinoline quinol(3-) <-> pyrroloquinoline quinone + shikimate in the intracellular. Shikimate:pyrroloquinoline-quinone 3-oxidoreductase (EC 1.1.5.8, 1.1.99.25), encoded by lwe0461 or lwe1503 or lwe2253. KEGG R02415.
- H(+) + NADH(2-) + 3-Dehydroshikimate <-> shikimate + NAD(+) in the intracellular. shikimate:NAD+ 3-oxidoreductase (EC 1.1.1.-, 1.1.1.25, 1.1.1.282), encoded by lwe0461 or lwe1503 or lwe2253. KEGG R06847.
- H2O + NAD(+) + L-phenylalanine <-> H(+) + NADH(2-) + NH4(+) + keto-phenylpyruvate in the intracellular. L-phenylalanine:NAD+ oxidoreductase (deaminating) (EC 1.4.1.20, 1.4.1.9), encoded by lwe1916 or lwe1951. KEGG R00688.
- H(+) + anthranilate + H2O + pyruvate <-> NH4(+) + chorismate(2-) in the intracellular. chorismate pyruvate-lyase (amino-accepting; anthranilate-forming) (EC 4.1.3.27), encoded by lwe1648 or lwe1649. KEGG R00985.
- chorismate(2-) + phosphate <-> 5-O-(1-carboxylatovinyl)-3-phosphonatoshikimate in the intracellular. 5-O-(1-Carboxyvinyl)-3-phosphoshikimate phosphate-lyase (chorismate-forming) (EC 4.2.3.5), encoded by lwe1954 or MetaCyc_GI5X_2004_MONOMER. KEGG R01714.
- 3-phosphoshikimate + phosphoenolpyruvate <-> 5-O-(1-carboxylatovinyl)-3-phosphonatoshikimate + phosphate in the intracellular. Phosphoenolpyruvate:3-phosphoshikimate 5-O-(1-carboxyvinyl)-transferase (EC 2.5.1.19), encoded by lwe1949 or MetaCyc_GI5X_1999_MONOMER. KEGG R03460.
- H(+) + anthranilate + pyruvate + L-glutamate <-> chorismate(2-) + L-glutamine zwitterion in the intracellular. Chorismate pyruvate-lyase (amino-accepting) (EC 4.1.3.27), encoded by lwe1648 or lwe1649 or MetaCyc_GI5X_1670_MONOMER or MetaCyc_GI5X_1671_MONOMER or MetaCyc_GI5X_1864_MONOMER. KEGG R00986.
- chorismate(2-) <-> prephenate in the intracellular. Chorismate pyruvatemutase (EC 5.4.99.5), encoded by lwe1614 or lwe1952 or MetaCyc_GI5X_1636_MONOMER or MetaCyc_GI5X_2002_MONOMER. KEGG R01715.
- H2O + dioxygen + L-phenylalanine <-> NH4(+) + keto-phenylpyruvate + hydrogen peroxide in the intracellular. L-Phenylalanine:oxygen oxidoreductase (deaminating) (EC 1.4.3.2), encoded by lwe1916 or lwe1951. KEGG R00689.
- H(+) + H2O + dioxygen + L-tyrosine zwitterion <-> H(+) + NH4(+) + 3-(4-hydroxyphenyl)pyruvate + hydrogen peroxide in the intracellular. L-Tyrosine:oxygen oxidoreductase (deaminating) (EC 1.4.3.2), encoded by lwe1916 or lwe1951. KEGG R00729.
- pyruvate + L-tyrosine zwitterion <-> 3-(4-hydroxyphenyl)pyruvate + L-alanine zwitterion in the intracellular. L-tyrosine:pyruvate aminotransferase (EC 2.6.1.58), encoded by lwe1916 or lwe1951. KEGG R09254.
- pyruvate + L-phenylalanine <-> keto-phenylpyruvate + L-alanine zwitterion in the intracellular. L-phenylalanine:pyruvate aminotransferase (EC 2.6.1.58), encoded by lwe1916 or lwe1951. KEGG R00692.
- 2-oxoglutarate + L-phenylalanine <-> keto-phenylpyruvate + L-glutamate in the intracellular. L-Phenylalanine:2-oxoglutarate aminotransferase (EC 2.6.1.1, 2.6.1.24, 2.6.1.42, 2.6.1.5, 2.6.1.57, 2.6.1.58, 2.6.1.60, 2.6.1.7, 2.6.1.9), encoded by lwe1951 or lwe1916 or MetaCyc_GI5X_1011_MONOMER or MetaCyc_GI5X_1966_MONOMER or MetaCyc_GI5X_2324_MONOMER. KEGG R00694.
- H2O + L-tryptophan zwitterion <-> indole + L-serine in the intracellular. L-serine hydro-lyase (adding indole; L-tryptophan-forming) (EC 4.2.1.122, 4.2.1.20), encoded by lwe1644 or lwe1643 or MetaCyc_GI5X_1665_MONOMER or MetaCyc_GI5X_1666_MONOMER. KEGG R00674.
- H2O + D-erythrose 4-phosphate(2-) + phosphoenolpyruvate <-> 7-phospho-2-dehydro-3-deoxy-D-arabino-heptonate + phosphate in the intracellular. Phosphoenolpyruvate:D-erythrose-4-phosphate C-(1-carboxyvinyl)transferase (phosphate hydrolysing, 2-carboxy-2-oxoethyl-forming) (EC 2.5.1.54, 4.1.2.15), encoded by lwe1614 or MetaCyc_GI5X_1636_MONOMER. KEGG R01826.
- (-)-3-dehydroquinate + phosphate <-> 7-phospho-2-dehydro-3-deoxy-D-arabino-heptonate in the intracellular. 2-Dehydro-3-deoxy-D-arabino-heptonate 7-phosphate phosphate-lyase (cyclyzing) (EC 4.2.3.4, 4.6.1.3), encoded by lwe1953 or MetaCyc_GI5X_2003_MONOMER. KEGG R03083.
- anthranilate + 5-phosphoribosyl diphosphate <-> diphosphate(3-) + N-(5-phosphonato-beta-D-ribosyl)anthranilate in the intracellular. N-(5-Phospho-D-ribosyl)anthranilate:pyrophosphate phosphoribosyl-transferase (EC 2.4.2.18), encoded by lwe1647 or MetaCyc_GI5X_1669_MONOMER. KEGG R01073.
- N-(5-phosphonato-beta-D-ribosyl)anthranilate <-> 1-(2-carboxylatophenylamino)-1-deoxy-D-ribulose 5-phosphate(3-) in the intracellular. N-(5-Phospho-beta-D-ribosyl)anthranilate ketol-isomerase (EC 5.3.1.24), encoded by lwe1645 or MetaCyc_GI5X_1667_MONOMER. KEGG R03509.
- H2O + 3-Dehydroshikimate <-> (-)-3-dehydroquinate in the intracellular. 3-Dehydroquinate hydro-lyase (EC 4.2.1.10), encoded by lwe0462 or MetaCyc_GI5X_478_MONOMER. KEGG R03084.

Genes: lwe1643, lwe1644, MetaCyc_GI5X_1665_MONOMER, MetaCyc_GI5X_1666_MONOMER, lwe1916, lwe1951, MetaCyc_GI5X_1011_MONOMER, MetaCyc_GI5X_1966_MONOMER, MetaCyc_GI5X_2324_MONOMER, lwe1614, MetaCyc_GI5X_1636_MONOMER, lwe1954, MetaCyc_GI5X_2004_MONOMER, lwe1646, MetaCyc_GI5X_1668_MONOMER, lwe1645, MetaCyc_GI5X_1667_MONOMER, lwe1647, MetaCyc_GI5X_1669_MONOMER, lwe1648, lwe1649, MetaCyc_GI5X_1670_MONOMER, MetaCyc_GI5X_1671_MONOMER, MetaCyc_GI5X_1864_MONOMER, lwe1952, MetaCyc_GI5X_2002_MONOMER, lwe1549, MetaCyc_GI5X_1571_MONOMER, lwe1950, MetaCyc_GI5X_2000_MONOMER, lwe1949, MetaCyc_GI5X_1999_MONOMER, lwe1766, MetaCyc_GI5X_1813_MONOMER, lwe0461, lwe1503, lwe2253, MetaCyc_GI5X_477_MONOMER, MetaCyc_GI5X_1525_MONOMER, MetaCyc_GI5X_2309_MONOMER, lwe0462, MetaCyc_GI5X_478_MONOMER, lwe1953, MetaCyc_GI5X_2003_MONOMER